Nitrogen metabolism in Streptomyces griseofuscus NRRL B 5429
Subsystem of EMBL GEMs Streptomyces griseofuscus NRRL B 5429, a genome-scale metabolic model of Streptomyces griseofuscus NRRL B 5429. It holds 8 reactions and 7 genes.
The model file names no subsystems; reactions are grouped by the subsystem or pathway that their identifiers have in BiGG, VMH, KEGG or MetaCyc, so a group may be only a fragment of its pathway.

1. Allantoinase (ALLTN), EC 3.5.2.5
   Allantoin + H2O => Allantoate + H+  (cytosol)
   Genes: HEP81_RS21745 or allB

2. Cyanate aminohydrolase (CYNTAH), EC 4.2.1.104
   Cyanate + 3 H+ + Bicarbonate => 2 CO2 + Ammonium  (cytosol)
   Genes: cynS

3. GLYCL 2 (GLYCL_2), EC 2.1.2.10
   CO2 + 5,10-Methylenetetrahydrofolate + NADH + Ammonium => Glycine + NAD+ + 5,6,7,8-Tetrahydrofolate  (cytosol)
   Genes: gcvT

4. Carboxylic acid dissociation (H2CO3D)
   CO2 + H2O <=> Carbonic acid  (cytosol)
   Genes: HEP81_RS09590 or HEP81_RS38105

5. Nitrate reductase (Ubiquinol-8) (NO3R1bpp)
   Ubiquinol-8 [cytosol] + Nitrate [periplasm] => Ubiquinone-8 [cytosol] + H2O [periplasm] + Nitrite [periplasm]

6. Nitrite Reductase (Ubiquinole-8, periplasm) (NTRIR3pp)
   3 Ubiquinol-8 [cytosol] + 2 H+ [periplasm] + Nitrite [periplasm] => 3 Ubiquinone-8 [cytosol] + 2 H2O [periplasm] + Ammonium [periplasm]

7. Nitric oxide dioxygenase (NODOy), EC 1.14.12.17
   NADPH + 2 Nitric oxide + 2 O2 => H+ + NADP+ + 2 Nitrate  (cytosol)
   Genes: HEP81_RS27445

8. Ureidoglycolate hydrolase (UGLYCH), EC 3.5.3.19
   2 H+ + H2O + (-)-Ureidoglycolate => CO2 + Glyoxylate + 2 Ammonium  (cytosol)

Genes: HEP81_RS21745, allB, cynS, gcvT, HEP81_RS09590, HEP81_RS38105, HEP81_RS27445